Pathway: Glutathione metabolism - Mariniblastus fucicola
KEGG pathway mff00480
Organism: Mariniblastus fucicola (Prokaryotes > Bacteria > Planctomycetota > Mariniblastus)
Projected from a reference pathway through KEGG orthologs, so not all of it need apply to this organism.
Class: Metabolism > Metabolism of other amino acids

## Reactions
gamma-L-Glutamyl-L-cysteine => Glutathione. ATP + gamma-L-Glutamyl-L-cysteine + Glycine <=> ADP + Orthophosphate + Glutathione (R00497, EC 6.3.2.3). Catalysed by glutathione synthase: gshB_1 (MFFC18_02420), gshB_2 (MFFC18_37020).
5-Oxoproline => L-Glutamate. ATP + 5-Oxoproline + 2 H2O <=> ADP + Orthophosphate + L-Glutamate (R00251, EC 3.5.2.9). Catalysed by 5-oxoprolinase (ATP-hydrolysing) subunit A: MFFC18_24680.
NADPH + Glutathione disulfide => NADP+ + Glutathione. 2 Glutathione + NADP+ <=> Glutathione disulfide + NADPH + H+ (R00115, EC 1.8.1.7). Catalysed by glutathione reductase (NADPH): pdhD (MFFC18_02180).
Glutathione => Glutathione disulfide. Hydrogen peroxide + 2 Glutathione <=> Glutathione disulfide + 2 H2O (R00274, EC 1.11.1.9). Catalysed by glutathione peroxidase: gpx1_1 (MFFC18_01980).
Glutathione => Cys-Gly + L-Glutamate. Glutathione + H2O <=> Cys-Gly + L-Glutamate (R00494, EC 3.4.19.13). Catalysed by gamma-glutamyltranspeptidase / glutathione hydrolase: ywrD (MFFC18_05010), ggt (MFFC18_38280).
Cys-Gly => Glycine + L-Cysteine. Cys-Gly + H2O <=> L-Cysteine + Glycine (R00899, EC 3.4.11.1, 3.4.11.2, 3.4.13.-). Catalysed by leucyl aminopeptidase: pepA (MFFC18_49150); aminopeptidase N: pepN_3 (MFFC18_37180); dipeptidase D: pepD (MFFC18_00310).
Glutathione + L-Amino acid => (5-L-Glutamyl)-L-amino acid + Cys-Gly. Glutathione + L-Amino acid <=> Cys-Gly + (5-L-Glutamyl)-L-amino acid (R01262, EC 2.3.2.2). Catalysed by gamma-glutamyltranspeptidase / glutathione hydrolase: ywrD, ggt.
R-S-Glutathione => R-S-Cysteinylglycine + L-Glutamate. R-S-Glutathione + H2O <=> R-S-Cysteinylglycine + L-Glutamate (R03916, EC 2.3.2.2). Catalysed by gamma-glutamyltranspeptidase / glutathione hydrolase: ywrD, ggt.
R-S-Cysteinylglycine => S-Substituted L-cysteine + Glycine. R-S-Cysteinylglycine + H2O <=> S-Substituted L-cysteine + Glycine (R04951, EC 3.4.11.1, 3.4.11.2, 3.4.13.-). Catalysed by leucyl aminopeptidase: pepA; aminopeptidase N: pepN_3; dipeptidase D: pepD.
NADP+ => NADPH. Isocitrate + NADP+ <=> 2-Oxoglutarate + CO2 + NADPH + H+ (R00267, EC 1.1.1.42). Catalysed by isocitrate dehydrogenase: icd (MFFC18_51230).
NADP+ => NADPH. 6-Phospho-D-gluconate + NADP+ <=> D-Ribulose 5-phosphate + CO2 + NADPH + H+ (R01528, EC 1.1.1.44). Catalysed by 6-phosphogluconate dehydrogenase: gndA (MFFC18_16220).
NADP+ => NADPH. beta-D-Glucose 6-phosphate + NADP+ <=> D-Glucono-1,5-lactone 6-phosphate + NADPH + H+ (R02736, EC 1.1.1.363, 1.1.1.49). Catalysed by glucose-6-phosphate 1-dehydrogenase: zwf (MFFC18_16240).
Putrescine => Spermidine. S-Adenosylmethioninamine + Putrescine <=> 5'-Methylthioadenosine + Spermidine (R01920, EC 2.5.1.16). Catalysed by spermidine synthase: speE (MFFC18_19340).
Cadaverine => Aminopropylcadaverine. S-Adenosylmethioninamine + Cadaverine <=> 5'-Methylthioadenosine + Aminopropylcadaverine (R08359, EC 2.5.1.16). Catalysed by spermidine synthase: speE.
